Organism: Anaerotruncus colihominis DSM 17241. Proteins placed by automatic annotation (unreviewed entries).

Member: D-alanine--D-alanine ligase (EC 6.3.2.4). Genes: ddl (ANACOL_03736, B0PG04)
  2 D-alanine + ATP = D-alanyl-D-alanine + ADP + phosphate + H(+) [RHEA:11224]
Member: UDP-N-acetylmuramate dehydrogenase (EC 1.3.1.98). Genes: murB (ANACOL_02716, B0PDT1)
  UDP-N-acetyl-alpha-D-muramate + NADP(+) = UDP-N-acetyl-3-O-(1-carboxyvinyl)-alpha-D-glucosamine + NADPH + H(+) [RHEA:12248]
Member: glutamate racemase (EC 5.1.1.3). Genes: murI (ANACOL_03737, B0PG05)
  L-glutamate = D-glutamate [RHEA:12813]
Member: UDP-N-acetylmuramoyl-L-alanine--D-glutamate ligase (EC 6.3.2.9). Genes: murD (ANACOL_00041, B0P5L9)
  UDP-N-acetyl-alpha-D-muramoyl-L-alanine + D-glutamate + ATP = UDP-N-acetyl-alpha-D-muramoyl-L-alanyl-D-glutamate + ADP + phosphate + H(+) [RHEA:16429]
Member: UDP-N-acetylglucosamine 1-carboxyvinyltransferase (EC 2.5.1.7). Genes: murA (ANACOL_00699, B0P7G8), murA (ANACOL_03536, B0PFF6)
  phosphoenolpyruvate + UDP-N-acetyl-alpha-D-glucosamine = UDP-N-acetyl-3-O-(1-carboxyvinyl)-alpha-D-glucosamine + phosphate [RHEA:18681]
Member: UDP-N-acetylmuramate--L-alanine ligase (EC 6.3.2.8). Genes: murC (ANACOL_04402, B0PHV9)
  UDP-N-acetyl-alpha-D-muramate + L-alanine + ATP = UDP-N-acetyl-alpha-D-muramoyl-L-alanine + ADP + phosphate + H(+) [RHEA:23372]
Member: UDP-N-acetylmuramoyl-L-alanyl-D-glutamate--2,6-diaminopimelate ligase (EC 6.3.2.13). Genes: murE (ANACOL_03541, B0PFG1)
  UDP-N-acetyl-alpha-D-muramoyl-L-alanyl-D-glutamate + meso-2,6-diaminopimelate + ATP = UDP-N-acetyl-alpha-D-muramoyl-L-alanyl-gamma-D-glutamyl-meso-2,6-diaminopimelate + ADP + phosphate + H(+) [RHEA:23676]
Member: peptidoglycan glycosyltransferase (EC 2.4.99.28). Genes: ANACOL_00648 (B0P7B8)
  [GlcNAc-(1->4)-Mur2Ac(oyl-L-Ala-gamma-D-Glu-L-Lys-D-Ala-D-Ala)](n)-di-trans,octa-cis-undecaprenyl diphosphate + beta-D-GlcNAc-(1->4)-Mur2Ac(oyl-L-Ala-gamma-D-Glu-L-Lys-D-Ala-D-Ala)-di-trans,octa-cis-undecaprenyl diphosphate = [GlcNAc-(1->4)-Mur2Ac(oyl-L-Ala-gamma-D-Glu-L-Lys-D-Ala-D-Ala)](n+1)-di-trans,octa-cis-undecaprenyl diphosphate + di-trans,octa-cis-undecaprenyl diphosphate + H(+) [RHEA:23708]
Member: UDP-N-acetylmuramoyl-tripeptide--D-alanyl-D-alanine ligase (EC 6.3.2.10). Genes: murF (ANACOL_03540, B0PFG0)
  D-alanyl-D-alanine + UDP-N-acetyl-alpha-D-muramoyl-L-alanyl-gamma-D-glutamyl-meso-2,6-diaminopimelate + ATP = UDP-N-acetyl-alpha-D-muramoyl-L-alanyl-gamma-D-glutamyl-meso-2,6-diaminopimeloyl-D-alanyl-D-alanine + ADP + phosphate + H(+) [RHEA:28374]
Member: phospho-N-acetylmuramoyl-pentapeptide-transferase (EC 2.7.8.13). Genes: mraY (ANACOL_03539, B0PFF9)
  UDP-N-acetyl-alpha-D-muramoyl-L-alanyl-gamma-D-glutamyl-meso-2,6-diaminopimeloyl-D-alanyl-D-alanine + di-trans,octa-cis-undecaprenyl phosphate = di-trans,octa-cis-undecaprenyl diphospho-N-acetyl-alpha-D-muramoyl-L-alanyl-D-glutamyl-meso-2,6-diaminopimeloyl-D-alanyl-D-alanine + UMP [RHEA:28386]
Member: undecaprenyldiphospho-muramoylpentapeptide beta-N-acetylglucosaminyltransferase (EC 2.4.1.227). Genes: murG (ANACOL_03537, B0PFF7)
  di-trans,octa-cis-undecaprenyl diphospho-N-acetyl-alpha-D-muramoyl-L-alanyl-D-glutamyl-meso-2,6-diaminopimeloyl-D-alanyl-D-alanine + UDP-N-acetyl-alpha-D-glucosamine = di-trans,octa-cis-undecaprenyl diphospho-[N-acetyl-alpha-D-glucosaminyl-(1->4)]-N-acetyl-alpha-D-muramoyl-L-alanyl-D-glutamyl-meso-2,6-diaminopimeloyl-D-alanyl-D-alanine + UDP + H(+) [RHEA:31227]
Other members. Genes: ANACOL_03706 (B0PFX4), ANACOL_03720 (B0PFY8)

Pathway: peptidoglycan biosynthesis (cell wall biogenesis) in Anaerotruncus colihominis DSM 17241.
